Organism: Erigeron canadensis
Source: MapMan bin assignment (PLAZA 5.0)

Genes assigned to this bin (1):
- ECA232G1255

MapMan bin: Nutrient uptake > nitrogen assimilation > nitrate uptake system > nitrate-CPK-NLP signalling network > nitrate response regulator kinase (CPK10/30)
Identifier: 25.1.2.4.1
Parent bin: Nutrient uptake > nitrogen assimilation > nitrate uptake system > nitrate-CPK-NLP signalling network
